LPS lipid A biosynthesis in Niallia taxi

Class: Bacterial outer membrane biogenesis. Proteins placed by automatic annotation (unreviewed entries).

Member: UDP-N-acetylglucosamine diphosphorylase (EC 2.7.7.23); glucosamine-1-phosphate N-acetyltransferase (EC 2.3.1.157). Genes: glmU (EM808_26540, A0A3S2WYX7)
  N-acetyl-alpha-D-glucosamine 1-phosphate + UTP + H(+) = UDP-N-acetyl-alpha-D-glucosamine + diphosphate [RHEA:13509]
  alpha-D-glucosamine 1-phosphate + acetyl-CoA = N-acetyl-alpha-D-glucosamine 1-phosphate + CoA + H(+) [RHEA:13725]
